Organism: Acetobacter pasteurianus IFO 3283-01, genome GCF_000010825.1 (Alphaproteobacteria); 6 of 8 orthologous groups of one pathway present.

- CysN, Sulfate adenylyltransferase large subunit (COG2895; EC 2.7.7.4): APA01_RS05875 (WP_012812880.1, 626 aa)
  sulfate + ATP + H(+) = adenosine 5'-phosphosulfate + diphosphate
- CysC, Adenylylsulfate kinase (COG0529; EC 2.7.1.25): APA01_RS05875 (WP_012812880.1, 626 aa)
  adenosine 5'-phosphosulfate + ATP = 3'-phosphoadenylyl sulfate + ADP + H(+)
- CysH, Phosphoadenylyl sulfate (PAPS) reductase (COG0175; EC 1.8.4.8): APA01_RS05865 (WP_012812879.1, 254 aa), APA01_RS05870 (WP_003628792.1, 264 aa)
  [thioredoxin]-disulfide + sulfite + adenosine 3',5'-bisphosphate + 2 H(+) = [thioredoxin]-dithiol + 3'-phosphoadenylyl sulfate
- CysI, Sulfite reductase beta subunit (hemoprotein) (COG0155; EC 1.8.1.2): APA01_RS05885 (WP_012812881.1, 563 aa), APA01_RS07365 (WP_003625942.1, 410 aa)
  hydrogen sulfide + 3 NADP(+) + 3 H2O = sulfite + 3 NADPH + 4 H(+)
- CysE, Serine acetyltransferase (COG1045; EC 2.3.1.30): APA01_RS08965 (WP_003625733.1, 289 aa)
  L-serine + acetyl-CoA = O-acetyl-L-serine + CoA
- CysK, Cysteine synthase (COG0031; EC 2.5.1.47): APA01_RS03775 (WP_173328351.1, 333 aa), APA01_RS11530 (WP_003623602.1, 346 aa)
  O-acetyl-L-serine + hydrogen sulfide = L-cysteine + acetate
Not found in this genome: MET3 (COG2046), CysJ (COG0369)

Pathway or system: Cysteine biosynthesis.
